Organism: Chenopodium quinoa
Source: MapMan bin assignment (MapMan store resource 546)

Regulatory protein (SPL7) of copper (2):
aur62042654-ra, aur62042853-ra

Regulatory protein (KIN17) of copper (3):
aur62031721-ra, aur62032608-ra, aur62001070-ra

Iron cation sensor protein (4):
aur62002840-ra, aur62008342-ra, aur62021756-ra, aur62037305-ra

Zinc cation sensor protein (7):
aur62004732-ra, aur62013034-ra, aur62034128-ra, aur62034129-ra, aur62010042-ra, aur62041291-ra, aur62014567-ra

Transcriptional regulator (FIT) of iron (1):
aur62014973-ra

BHLH-Ib-class transcriptional regulator of copper/iron (8):
aur62011773-ra aur62017199-ra aur62018341-ra aur62024616-ra aur62030326-ra aur62030330-ra aur62031984-ra aur62031986-ra

BHLH-IVb-class transcriptional regulator (POPEYE) of iron (6):
aur62010097-ra, aur62029468-ra, aur62001482-ra, aur62009884-ra, aur62013093-ra, aur62003365-ra

BHLH-IVc-class transcriptional regulator (PRI1) of transient (5):
aur62014614-ra, aur62028228-ra, aur62002110-ra, aur62029235-ra, aur62015636-ra

MapMan bin: Nutrient uptake > transition metal homeostasis > regulation
Identifier: 25.4.2
Parent bin: Nutrient uptake > transition metal homeostasis
Child terms with annotated genes: Nutrient uptake > transition metal homeostasis > regulation > regulatory protein (SPL7) of copper homeostasis (2); Nutrient uptake > transition metal homeostasis > regulation > regulatory protein (KIN17) of copper homeostasis (3); Nutrient uptake > transition metal homeostasis > regulation > iron cation sensor protein (HRZ/BRUTUS) (4); Nutrient uptake > transition metal homeostasis > regulation > zinc cation sensor protein (bZIP19/bZIP23) (7); Nutrient uptake > transition metal homeostasis > regulation > transcriptional regulator (FIT) of iron homeostasis (1); Nutrient uptake > transition metal homeostasis > regulation > bHLH-Ib-class transcriptional regulator of copper/iron homeostasis (8); Nutrient uptake > transition metal homeostasis > regulation > bHLH-IVb-class transcriptional regulator (POPEYE) of iron homeostasis (6); Nutrient uptake > transition metal homeostasis > regulation > bHLH-IVc-class transcriptional regulator (PRI1) of transient metal homeostasis (5)
